A KEGG organism pathway
Organism: Caldilinea aerophila (Prokaryotes > Bacteria > Chloroflexota > Caldilinea)
Derived from the reference map by orthology, which does not show that the pathway is active here.

[Reaction sequence 1 (genes listed for only part of it)]
1) Pyruvate + Thiamin diphosphate => 2-(alpha-Hydroxyethyl)thiamine diphosphate. Reaction R00014. No gene is listed for this step.
2) 2-(alpha-Hydroxyethyl)thiamine diphosphate + Enzyme N6-(lipoyl)lysine => [Dihydrolipoyllysine-residue acetyltransferase] S-acetyldihydrolipoyllysine + Thiamin diphosphate. Reaction R03270. No gene is listed for this step.
3) [Dihydrolipoyllysine-residue acetyltransferase] S-acetyldihydrolipoyllysine <=> Acetyl-CoA + Enzyme N6-(dihydrolipoyl)lysine. Acetyl-CoA + Enzyme N6-(dihydrolipoyl)lysine <=> CoA + [Dihydrolipoyllysine-residue acetyltransferase] S-acetyldihydrolipoyllysine (R02569, EC 2.3.1.12). Catalysed by pyruvate dehydrogenase E2 component (dihydrolipoyllysine-residue acetyltransferase): pdhC (CLDAP_29450), pdhC (CLDAP_19210), pdhC (CLDAP_34860).
- Alternative to steps 1-3: Pyruvate => Acetyl-CoA. Pyruvate + CoA + NAD+ <=> Acetyl-CoA + CO2 + NADH + H+ (R00209, EC 1.2.1.104). Catalysed by dihydrolipoyl dehydrogenase: lpd (CLDAP_39200); pyruvate dehydrogenase E2 component (dihydrolipoyllysine-residue acetyltransferase): pdhC. Alternatively: 2 Reduced ferredoxin + Acetyl-CoA + CO2 + 2 H+ <=> 2 Oxidized ferredoxin + Pyruvate + CoA (R01196, EC 1.2.7.1, 1.2.7.11). Catalysed by 2-oxoglutarate/2-oxoacid ferredoxin oxidoreductase subunit alpha: CLDAP_24550, CLDAP_25810; 2-oxoglutarate/2-oxoacid ferredoxin oxidoreductase subunit beta: CLDAP_24560, CLDAP_25800; pyruvate-ferredoxin/flavodoxin oxidoreductase: CLDAP_36890. Alternatively: Pyruvate + CoA + Oxidized flavodoxin <=> Acetyl-CoA + CO2 + Reduced flavodoxin (R10866, EC 1.2.8.1). Catalysed by pyruvate-ferredoxin/flavodoxin oxidoreductase: CLDAP_36890.
4) Enzyme N6-(dihydrolipoyl)lysine <=> Enzyme N6-(lipoyl)lysine. Enzyme N6-(dihydrolipoyl)lysine + NAD+ <=> Enzyme N6-(lipoyl)lysine + NADH + H+ (R07618, EC 1.8.1.4). Catalysed by dihydrolipoyl dehydrogenase: lpd.

[Reaction sequence 2]
1) Phosphoenolpyruvate + CO2 => Oxaloacetate. Orthophosphate + Oxaloacetate <=> H2O + Phosphoenolpyruvate + CO2 (R00345, EC 4.1.1.31). Catalysed by phosphoenolpyruvate carboxylase: ppc (CLDAP_31290).
2) Oxaloacetate <=> (S)-Malate. (S)-Malate + NAD+ <=> Oxaloacetate + NADH + H+ (R00342, EC 1.1.1.37). Catalysed by malate dehydrogenase: mdh (CLDAP_38950).

[Reaction sequence 3]
1) (S)-Malate <=> Pyruvate + CO2. (S)-Malate + NADP+ <=> Pyruvate + CO2 + NADPH + H+ (R00216, EC 1.1.1.40). Catalysed by malate dehydrogenase (oxaloacetate-decarboxylating)(NADP+): maeB (CLDAP_14400).
2) Pyruvate <=> Phosphoenolpyruvate. ATP + Pyruvate + Orthophosphate <=> AMP + Phosphoenolpyruvate + Diphosphate (R00206, EC 2.7.9.1). Catalysed by pyruvate, orthophosphate dikinase: ppdK (CLDAP_28400).

[Further reactions]
- Pyruvate <=> Phosphoenolpyruvate. ATP + Pyruvate + H2O <=> AMP + Phosphoenolpyruvate + Orthophosphate (R00199, EC 2.7.9.2). Catalysed by pyruvate, water dikinase: ppsA (CLDAP_12240).
- Phosphoenolpyruvate => Pyruvate. ATP + Pyruvate <=> ADP + Phosphoenolpyruvate (R00200, EC 2.7.1.40). Catalysed by pyruvate kinase: pyk (CLDAP_02900), pyk (CLDAP_34060).
- Acetyl phosphate => Acetate. Acetyl phosphate + H2O <=> Acetate + Orthophosphate (R00317, EC 3.6.1.7). Catalysed by acylphosphatase: acyP (CLDAP_34900).
- Acetate <=> Acetyl adenylate. ATP + Acetate <=> Diphosphate + Acetyl adenylate (R00316, EC 6.2.1.1). Catalysed by acetyl-CoA synthetase: acs (CLDAP_25010), acsA (CLDAP_19190), acsA (CLDAP_10120), acsA (CLDAP_10130).
- Acetyl adenylate <=> Acetyl-CoA. Acetyl adenylate + CoA <=> AMP + Acetyl-CoA (R00236, EC 6.2.1.1). Catalysed by acetyl-CoA synthetase: acs, acsA.
- Acetyl-CoA => Acetoacetyl-CoA. 2 Acetyl-CoA <=> CoA + Acetoacetyl-CoA (R00238, EC 2.3.1.9). Catalysed by acetyl-CoA C-acetyltransferase: CLDAP_24690, CLDAP_39530, CLDAP_27990.
- Acetyl-CoA => (R)-2-Hydroxybutane-1,2,4-tricarboxylate. Acetyl-CoA + H2O + 2-Oxoglutarate <=> (R)-2-Hydroxybutane-1,2,4-tricarboxylate + CoA (R00271, EC 2.3.3.14). Catalysed by homocitrate synthase: CLDAP_04770.
- Acetyl-CoA => (S)-Malate. (S)-Malate + CoA <=> Acetyl-CoA + H2O + Glyoxylate (R00472, EC 2.3.3.9). Catalysed by malate synthase: aceB (CLDAP_10020).
- Acetyl-CoA => Malonyl-CoA. ATP + Acetyl-CoA + HCO3- <=> ADP + Orthophosphate + Malonyl-CoA (R00742, EC 6.4.1.2). Catalysed by acetyl-CoA carboxylase, biotin carboxylase subunit: CLDAP_21630, accC (CLDAP_07670).
- Acetyl-CoA => alpha-Isopropylmalate. alpha-Isopropylmalate + CoA <=> Acetyl-CoA + 3-Methyl-2-oxobutanoic acid + H2O (R01213, EC 2.3.3.13). Catalysed by 2-isopropylmalate synthase: CLDAP_31310, leuA (CLDAP_34050).
- (R)-Lactate => Pyruvate. (R)-Lactate + 2 Ferricytochrome c <=> Pyruvate + 2 Ferrocytochrome c + 2 H+ (R00197, EC 1.1.2.4). Catalysed by D-lactate dehydrogenase (cytochrome): glcD (CLDAP_06450).
- Oxaloacetate <=> Phosphoenolpyruvate. ATP + Oxaloacetate <=> ADP + Phosphoenolpyruvate + CO2 (R00341, EC 4.1.1.49). Catalysed by phosphoenolpyruvate carboxykinase (ATP): pckA (CLDAP_21030).
- Phosphoenolpyruvate => Pyruvate. Nucleoside triphosphate + Pyruvate <=> NDP + Phosphoenolpyruvate (R02320, EC 2.7.1.40). Catalysed by pyruvate kinase: pyk.
- Oxaloacetate <=> Phosphoenolpyruvate. GTP + Oxaloacetate <=> GDP + Phosphoenolpyruvate + CO2 (R00431, EC 4.1.1.32). Catalysed by phosphoenolpyruvate carboxykinase (GTP): pckG (CLDAP_06210).
- Oxaloacetate <=> Phosphoenolpyruvate. ITP + Oxaloacetate <=> IDP + Phosphoenolpyruvate + CO2 (R00726, EC 4.1.1.32). Catalysed by phosphoenolpyruvate carboxykinase (GTP): pckG.
- (S)-Malate <=> Fumarate. (S)-Malate <=> Fumarate + H2O (R01082, EC 4.2.1.2). Catalysed by fumarate hydratase, class II: fumC (CLDAP_04390).
- (S)-Lactate <=> Pyruvate. (S)-Lactate + NAD+ <=> Pyruvate + NADH + H+ (R00703, EC 1.1.1.27). Catalysed by L-lactate dehydrogenase: ldh (CLDAP_29010).
- Ethanol <=> Acetaldehyde. Ethanol + NADP+ <=> Acetaldehyde + NADPH + H+ (R00746, EC 1.1.1.2). Catalysed by alcohol dehydrogenase (NADP+): CLDAP_17920.
- Acetaldehyde <=> Acetyl-CoA. Acetaldehyde + CoA + NAD+ <=> Acetyl-CoA + NADH + H+ (R00228, EC 1.2.1.10). Catalysed by acetaldehyde dehydrogenase: CLDAP_40970.
- Ethanol <=> Acetaldehyde. Ethanol + NAD+ <=> Acetaldehyde + NADH + H+ (R00754, EC 1.1.1.1). Catalysed by S-(hydroxymethyl)glutathione dehydrogenase / alcohol dehydrogenase: CLDAP_13930; alcohol dehydrogenase, propanol-preferring: CLDAP_37300.
- (R)-S-Lactoylglutathione => (R)-Lactate. (R)-S-Lactoylglutathione + H2O <=> Glutathione + (R)-Lactate (R01736, EC 3.1.2.6). Catalysed by hydroxyacylglutathione hydrolase: CLDAP_19440, CLDAP_12390.
- (R)-S-Lactoylglutathione <=> Methylglyoxal. (R)-S-Lactoylglutathione <=> Glutathione + Methylglyoxal (R02530, EC 4.4.1.5). Catalysed by lactoylglutathione lyase: CLDAP_35170.

[Compounds on the reference map, across all species]
Pyruvate; Acetyl-CoA; Acetate; Oxaloacetate; Succinate; Formate; Thiamin diphosphate; Phosphoenolpyruvate; Malonyl-CoA; Acetaldehyde; Fumarate; (S)-Malate; (S)-Lactate; Acetyl phosphate; (R)-Lactate; Acetoacetyl-CoA; (S)-Lactaldehyde; Ethanol; Methylglyoxal; (R)-Lactaldehyde; (R)-2-Hydroxybutane-1,2,4-tricarboxylate; (R)-2-Ethylmalate; alpha-Isopropylmalate; Acetylenedicarboxylate; (R)-S-Lactoylglutathione; 2-Hydroxyethylenedicarboxylate; 2-(alpha-Hydroxyethyl)thiamine diphosphate; Acetyl adenylate; 2-Propylmalate; Enzyme N6-(lipoyl)lysine; Enzyme N6-(dihydrolipoyl)lysine; [Dihydrolipoyllysine-residue acetyltransferase] S-acetyldihydrolipoyllysine

The pathway described above: Pyruvate metabolism - Caldilinea aerophila
KEGG pathway cap00620
Class: Metabolism > Carbohydrate metabolism

[Modules complete in this genome]
- CAM (Crassulacean acid metabolism), dark (M00168)
- Pyruvate oxidation, pyruvate => acetyl-CoA (M00307)
- CAM (Crassulacean acid metabolism), light (M00169)

[Related pathways]
- Glycolysis / Gluconeogenesis; Citrate cycle (TCA cycle); Fatty acid biosynthesis; Alanine, aspartate and glutamate metabolism; Glycine, serine and threonine metabolism; Valine, leucine and isoleucine biosynthesis; Lysine biosynthesis; Glyoxylate and dicarboxylate metabolism; Propanoate metabolism; Butanoate metabolism; Nicotinate and nicotinamide metabolism
